RNA biosynthesis > RNA polymerase III-dependent transcription > TFIIIe transcription factor complex > component RPC34
Actinidia chinensis, MapMan bin assignment (PLAZA 5.0)

Identifier: 15.4.5.2
Parent bin: RNA biosynthesis > RNA polymerase III-dependent transcription > TFIIIe transcription factor complex

Genes assigned to this bin (1):
- Actinidia15994
